# Carbohydrate metabolism > nucleotide sugar biosynthesis > GDP-L-fucose biosynthesis > de novo biosynthesis > GDP-L-fucose synthase

Organism: Ananas comosus
Source: MapMan bin assignment (PLAZA 5.0)

Genes assigned to this bin (1):
- Aco008227

Identifier: 3.13.2.1.2
Parent bin: Carbohydrate metabolism > nucleotide sugar biosynthesis > GDP-L-fucose biosynthesis > de novo biosynthesis
